Pyridoxal 5'-phosphate salvage in Wallemia ichthyophaga EXF-994

Class: Cofactor metabolism. Proteins placed by automatic annotation (unreviewed entries).

Other members. Genes: J056_001843 (R9AHJ2)
